MapMan bin: Protein homeostasis > ubiquitin-proteasome system > 26S proteasome > 20S core particle > beta-type components > component beta type-5
Species: Brassica rapa
Database: MapMan bin assignment (PLAZA 5.0)
Identifier: 19.2.5.1.2.5
Parent bin: Protein homeostasis > ubiquitin-proteasome system > 26S proteasome > 20S core particle > beta-type components

Genes assigned to this bin (5):
BraA01t00949Z, BraA03t11858Z, BraA06t24062Z, BraA08t35172Z, BraA09t41695Z
